Brevinema_sp__NWS_MAG_00003__testmultiplegenomes_RAST_fbamodel_SEED_model (TheMEMOLab/SalmonMicrobialGenomeAtlas_SMGA): Ubiquinone and other terpenoid-quinone biosynthesis
Organism: Brevinema sp.
10 reactions and 2 genes.
The model file names no subsystems; reactions are grouped by the subsystem or pathway that their identifiers have in BiGG, VMH, KEGG or MetaCyc, so a group may be only a fragment of its pathway.

1. L-Tyrosine:2-oxoglutarate aminotransferase (rxn00527_c0), EC 2.6.1.1, 2.6.1.5, 2.6.1.57
   2-Oxoglutarate + L-Tyrosine <=> L-Glutamate + p-hydroxyphenylpyruvate  (cytosol_0)
   Genes: Brevinema_sp._NWS_MAG_00003__testmultiplegenomes.RAST.CDS.927 or Brevinema_sp._NWS_MAG_00003__testmultiplegenomes.RAST.CDS.81

2. Chorismate hydroxymutase (rxn01258_c0), EC 5.4.4.2, 5.4.99.6
   Chorismate => Isochorismate  (cytosol_0)
   Genes: unknown gene

3. rxn03397_c0, EC 2.1.1.201
   2-Octaprenyl-6-methoxy-1,4-benzoquinone + S-Adenosyl-L-methionine => S-Adenosyl-homocysteine + 2-Octaprenyl-3-methyl-6-methoxy-1,4-benzoquinone + H+  (cytosol_0)
   Genes: unknown gene

4. 2 Octaprenyl 3 methyl 6 methoxy 1 4 benzoquinone NADPH2 oxygen oxidoreductase (rxn04139_c0), EC 1.14.13.-
   2-Octaprenyl-3-methyl-6-methoxy-1,4-benzoquinone + NADPH + H+ + O2 => 2-Octaprenyl-3-methyl-5-hydroxy-6-methoxy-1,4-benzoquinone + H2O + NADP  (cytosol_0)
   Genes: unknown gene

5. 3-demethylubiquinone-9 3-o-methyltransferase (rxn11946_c0), EC 2.1.1.64
   S-Adenosyl-L-methionine + 2-Octaprenyl-3-methyl-5-hydroxy-6-methoxy-1,4-benzoquinone => S-Adenosyl-homocysteine + Ubiquinone-8 + H+  (cytosol_0)
   Genes: unknown gene

6. all trans octaprenyl diphosphate 4 hydroxybenzoate 3 octaprenyltransferase (rxn03893_c0), EC 2.5.1.-, 2.5.1.39
   Farnesylfarnesylgeraniol + 4-Hydroxybenzoate => PPi + 3-Octaprenyl-4-hydroxybenzoate + H+  (cytosol_0)
   Genes: unknown gene

7. 3 octaprenyl 4 hydroxybenzoate carboxy lyase (rxn03393_c0), EC 4.1.1.-
   3-Octaprenyl-4-hydroxybenzoate + H+ => CO2 + 2-Octaprenylphenol  (cytosol_0)
   Genes: unknown gene

8. S adenosyl L methionine 3 all trans octaprenylbenzene 1 2 diol 2 O methyltransferase (rxn03395_c0), EC 2.1.1.222
   S-Adenosyl-L-methionine + 2-Octaprenyl-6-hydroxyphenol => S-Adenosyl-homocysteine + 2-Octaprenyl-6-methoxyphenol + H+  (cytosol_0)
   Genes: unknown gene

9. 1R 6R 6 hydroxy 2 succinylcyclohexa 2 4 diene 1 carboxylate hydrolyase 2 succinylbenzoate forming (rxn02832_c0), EC 4.2.1.113
   SHCHC => H2O + Succinylbenzoate  (cytosol_0)
   Genes: unknown gene

10. O-Succinylbenzoate:CoA ligase (AMP-forming) (rxn02831_c0), EC 6.2.1.26
   CoA + Succinylbenzoate + ATP => H+ + AMP + Succinylbenzoyl-CoA + PPi  (cytosol_0)
   Genes: unknown gene

Genes: Brevinema_sp._NWS_MAG_00003__testmultiplegenomes.RAST.CDS.927, Brevinema_sp._NWS_MAG_00003__testmultiplegenomes.RAST.CDS.81